Organism: Sorghum bicolor
Source: MapMan bin assignment (PLAZA 5.0)

Genes assigned to this bin (1):
- LOC8074163 (U11/U12 small nuclear ribonucleoprotein 31 kDa protein)

MapMan bin: RNA processing > pre-mRNA splicing > U12-type-intron-specific minor spliceosome > U11/U12 small nuclear ribonucleoprotein particle (snRNP) > RNA chaperone (U11/U12-31K)
Identifier: 16.2.4.2.3
Parent bin: RNA processing > pre-mRNA splicing > U12-type-intron-specific minor spliceosome > U11/U12 small nuclear ribonucleoprotein particle (snRNP)
